MapMan bin: RNA biosynthesis > RNA polymerase II-dependent transcription > transcription co-activation > MEDIATOR complex > head module > component MED20
Species: Chlamydomonas reinhardtii
Database: MapMan bin assignment (PLAZA 5.0)
Identifier: 15.3.4.4.1.7
Parent bin: RNA biosynthesis > RNA polymerase II-dependent transcription > transcription co-activation > MEDIATOR complex > head module

Genes assigned to this bin (1):
- CHLRE_11g476900v5 (uncharacterized protein)
